L-threonine biosynthesis in Vibrio qinghaiensis

Class: Amino-acid biosynthesis. Proteins placed by automatic annotation (unreviewed entries).

Sub-pathway: L-threonine from L-aspartate
Step 1 of 5: aspartate kinase (EC 2.7.2.4). Genes: CCZ37_01430 (A0A223MUS9), CCZ37_02260 (A0A223MVA5)
  L-aspartate + ATP = 4-phospho-L-aspartate + ADP [RHEA:23776]
Step 1 of 5: aspartate kinase (EC 2.7.2.4); homoserine dehydrogenase (EC 1.1.1.3). Genes: CCZ37_10340 (A0A223MZI3), metL (CCZ37_11940, A0A223N0G5)
  L-aspartate + ATP = 4-phospho-L-aspartate + ADP [RHEA:23776]
  L-homoserine + NAD(+) = L-aspartate 4-semialdehyde + NADH + H(+) [RHEA:15757]
  L-homoserine + NADP(+) = L-aspartate 4-semialdehyde + NADPH + H(+) [RHEA:15761]
Step 2 of 5: aspartate-semialdehyde dehydrogenase (EC 1.2.1.11). Genes: asd (CCZ37_08790, A0A223MYP2), asd (CCZ37_09145, A0A223MYX3)
  L-aspartate 4-semialdehyde + phosphate + NADP(+) = 4-phospho-L-aspartate + NADPH + H(+) [RHEA:24284]
Step 4 of 5: homoserine kinase (EC 2.7.1.39). Genes: thrB (CCZ37_10335, A0A223N1I9)
  L-homoserine + ATP = O-phospho-L-homoserine + ADP + H(+) [RHEA:13985]
Step 5 of 5: threonine synthase (EC 4.2.3.1). Genes: CCZ37_10330 (A0A223MZR4)
  O-phospho-L-homoserine + H2O = L-threonine + phosphate [RHEA:10840]
